A KEGG organism pathway
Organism: Rhizobium lusitanum (Prokaryotes > Bacteria > Alphaproteobacteria > Rhizobium)
The steps and any description are KEGG's general ones. This genome's genes are matched to them by orthology.

[Reaction sequence 1]
Step 1: Propanoyl-CoA => (S)-Methylmalonyl-CoA. ATP + Propanoyl-CoA + HCO3- <=> ADP + Orthophosphate + (S)-Methylmalonyl-CoA (R01859, EC 6.4.1.3). Catalysed by propionyl-CoA carboxylase alpha subunit: HB780_16185; propionyl-CoA carboxylase beta subunit: HB780_16215; acetyl-CoA/propionyl-CoA/long-chain acyl-CoA carboxylase, biotin carboxylase, biotin carboxyl carrier protein: HB780_01575.
Step 2: (S)-Methylmalonyl-CoA <=> (R)-Methylmalonyl-CoA. (R)-Methylmalonyl-CoA <=> (S)-Methylmalonyl-CoA (R02765, EC 5.1.99.1). Catalysed by methylmalonyl-CoA/ethylmalonyl-CoA epimerase: mce (HB780_32700).
Step 3: (R)-Methylmalonyl-CoA <=> Succinyl-CoA (R00833, EC 5.4.99.2). Catalysed by methylmalonyl-CoA mutase: scpA (HB780_30830), HB780_30835.

[Further reactions]
- Propenoyl-CoA <=> 3-Hydroxypropionyl-CoA. 3-Hydroxypropionyl-CoA <=> Propenoyl-CoA + H2O (R03045, EC 4.2.1.17). Catalysed by enoyl-CoA hydratase: HB780_27945; 3-hydroxyacyl-CoA dehydrogenase / enoyl-CoA hydratase / 3-hydroxybutyryl-CoA epimerase: HB780_28760.
- 3-Oxopropanoate => Acetyl-CoA. 3-Oxopropanoate + CoA + NAD+ <=> Acetyl-CoA + CO2 + NADH + H+ (R00705, EC 1.2.1.18, 1.2.1.27). Catalysed by malonate-semialdehyde dehydrogenase (acetylating) / methylmalonate-semialdehyde dehydrogenase: HB780_29350.
- 3-Oxopropanoate => Acetyl-CoA. 3-Oxopropanoate + CoA + NADP+ <=> Acetyl-CoA + CO2 + NADPH + H+ (R00706, EC 1.2.1.18). Catalysed by malonate-semialdehyde dehydrogenase (acetylating) / methylmalonate-semialdehyde dehydrogenase: HB780_29350.
- (Z)-But-2-ene-1,2,3-tricarboxylate <=> (2S,3R)-3-Hydroxybutane-1,2,3-tricarboxylate. (2S,3R)-3-Hydroxybutane-1,2,3-tricarboxylate <=> (Z)-But-2-ene-1,2,3-tricarboxylate + H2O (R04425, EC 4.2.1.99). Catalysed by aconitate hydratase A / 2-methylisocitrate dehydratase: acnA (HB780_24065).
- (2S,3R)-3-Hydroxybutane-1,2,3-tricarboxylate <=> Succinate. (2S,3R)-3-Hydroxybutane-1,2,3-tricarboxylate <=> Pyruvate + Succinate (R00409, EC 4.1.3.30). Catalysed by isocitrate/methylisocitrate lyase: aceA (HB780_09155).
- Propanoyl-CoA <=> Propionyladenylate. Propionyladenylate + CoA <=> AMP + Propanoyl-CoA (R00926, EC 6.2.1.1). Catalysed by acetyl-CoA synthetase: HB780_23160, acs (HB780_25755).
- Propionyladenylate <=> Propanoate. ATP + Propanoate <=> Diphosphate + Propionyladenylate (R01354, EC 6.2.1.1). Catalysed by acetyl-CoA synthetase: HB780_23160, acs.
- Propanoate <=> Propanoyl-CoA. ATP + Propanoate + CoA <=> ADP + Orthophosphate + Propanoyl-CoA (R00920, EC 6.2.1.13). Catalysed by acetate---CoA ligase (ADP-forming): HB780_12710.
- Thiamin diphosphate + 2-Oxobutanoate => 2-(alpha-Hydroxypropyl)thiamine diphosphate. 2-Oxobutanoate + Thiamin diphosphate <=> 2-(alpha-Hydroxypropyl)thiamine diphosphate + CO2 (R10996, EC 1.2.4.4). Catalysed by 2-oxoisovalerate dehydrogenase E1 component: HB780_19925.
- 2-(alpha-Hydroxypropyl)thiamine diphosphate + Enzyme N6-(lipoyl)lysine <=> Enzyme N6-(S-propyldihydrolipoyl)lysine + Thiamin diphosphate (R10997, EC 1.2.4.4). Catalysed by 2-oxoisovalerate dehydrogenase E1 component: HB780_19925.
- Enzyme N6-(dihydrolipoyl)lysine => Enzyme N6-(lipoyl)lysine. Enzyme N6-(dihydrolipoyl)lysine + NAD+ <=> Enzyme N6-(lipoyl)lysine + NADH + H+ (R07618, EC 1.8.1.4). Catalysed by dihydrolipoyl dehydrogenase: lpdA (HB780_15385), HB780_23760.
- Propanoate <=> Propanoyl-CoA. Acetyl-CoA + Propanoate <=> Acetate + Propanoyl-CoA (R00928, EC 2.8.3.1). Catalysed by propionate CoA-transferase: HB780_09295.
- Propanoate <=> Propanoyl phosphate. ATP + Propanoate <=> ADP + Propanoyl phosphate (R01353, EC 2.7.2.1). Catalysed by acetate kinase: HB780_00570.
- Propenoyl-CoA => Propanoyl-CoA. Propanoyl-CoA + NADP+ <=> Propenoyl-CoA + NADPH + H+ (R00919, EC 1.3.1.-). Catalysed by acrylyl-CoA reductase (NADPH): HB780_10515.
- 3-Oxopropanoate <=> beta-Alanine. L-Alanine + 3-Oxopropanoate <=> Pyruvate + beta-Alanine (R00907, EC 2.6.1.18). Catalysed by beta-alanine--pyruvate transaminase: HB780_09505, HB780_19420.
- beta-Alanine <=> 3-Oxopropanoate. beta-Alanine + 2-Oxoglutarate <=> 3-Oxopropanoate + L-Glutamate (R00908, EC 2.6.1.19). Catalysed by 4-aminobutyrate aminotransferase: HB780_26230; 4-aminobutyrate aminotransferase / (S)-3-amino-2-methylpropionate transaminase / 5-aminovalerate transaminase: HB780_24410.
- Acetyl-CoA => Malonyl-CoA. ATP + Acetyl-CoA + HCO3- <=> ADP + Orthophosphate + Malonyl-CoA (R00742, EC 6.4.1.2). Catalysed by acetyl-CoA carboxylase, biotin carboxylase subunit: accC (HB780_03565), HB780_03645, accC (HB780_13965); acetyl-CoA carboxylase carboxyl transferase subunit alpha: HB780_23450; acetyl-CoA carboxylase carboxyl transferase subunit beta: HB780_25940; acetyl-CoA carboxylase biotin carboxyl carrier protein: HB780_03560, HB780_03640, HB780_13970; acetyl-CoA/propionyl-CoA/long-chain acyl-CoA carboxylase, biotin carboxylase, biotin carboxyl carrier protein: HB780_01575.
- Malonyl-CoA => Acetyl-CoA. Malonyl-CoA <=> Acetyl-CoA + CO2 (R00233, EC 4.1.1.9). Catalysed by malonyl-CoA decarboxylase: HB780_08240.
- (S)-Methylmalonate semialdehyde => Propanoyl-CoA. (S)-Methylmalonate semialdehyde + CoA + NAD+ <=> Propanoyl-CoA + CO2 + NADH + H+ (R00935, EC 1.2.1.27). Catalysed by malonate-semialdehyde dehydrogenase (acetylating) / methylmalonate-semialdehyde dehydrogenase: HB780_29350.
- Succinate <=> Succinyl-CoA. ATP + Succinate + CoA <=> ADP + Orthophosphate + Succinyl-CoA (R00405, EC 6.2.1.5). Catalysed by succinyl-CoA synthetase alpha subunit: sucD (HB780_23800); succinyl-CoA synthetase beta subunit: sucC (HB780_23810).
- Glycerone phosphate => Methylglyoxal. Glycerone phosphate <=> Methylglyoxal + Orthophosphate (R01016, EC 4.2.3.3). Catalysed by methylglyoxal synthase: HB780_26865.
- Methylglyoxal => Hydroxyacetone. Methylglyoxal + NADH + H+ <=> Hydroxyacetone + NAD+ (R10718, EC 1.1.1.-). Catalysed by methylglyoxal reductase: HB780_12305.
- (S)-Lactate <=> Lactoyl-CoA. Lactoyl-CoA + Propanoate <=> (S)-Lactate + Propanoyl-CoA (R01449, EC 2.8.3.1). Catalysed by propionate CoA-transferase: HB780_09295.

[Compounds on the reference map, across all species]
Acetyl-CoA; Oxaloacetate; Succinate; Thiamin diphosphate; Malonyl-CoA; Succinyl-CoA; beta-Alanine; Propanoyl-CoA; 2-Oxobutanoate; Glycerone phosphate; Propanoate; (S)-Lactate; 3-Oxopropanoate; (S)-Lactaldehyde; Propanal; Acrylic acid; Methylglyoxal; Propane-1,2-diol; (S)-Methylmalonyl-CoA; Propynoate; Lactoyl-CoA; Propenoyl-CoA; 3-Hydroxypropanoate; (R)-Methylmalonyl-CoA; Methylmalonate; 2-Methylcitrate; beta-Alanyl-CoA; Propanoyl phosphate; (Z)-But-2-ene-1,2,3-tricarboxylate; (2S,3R)-3-Hydroxybutane-1,2,3-tricarboxylate; Hydroxyacetone; 3-Hydroxypropionyl-CoA; Propane-1-ol; Propionyladenylate; 2-Hydroxybutanoic acid; 3-Oxopropionyl-CoA; (S)-Methylmalonate semialdehyde; Enzyme N6-(lipoyl)lysine; Enzyme N6-(dihydrolipoyl)lysine; 2-(alpha-Hydroxypropyl)thiamine diphosphate; Enzyme N6-(S-propyldihydrolipoyl)lysine; 2-Methyl-trans-aconitate

This pathway is Propanoate metabolism - Rhizobium lusitanum.
KEGG pathway rls00640
Class: Metabolism > Carbohydrate metabolism

[Modules complete in this genome]
- Propanoyl-CoA metabolism, propanoyl-CoA => succinyl-CoA (M00741)

[Related pathways]
- Glycolysis / Gluconeogenesis; Citrate cycle (TCA cycle); Glycine, serine and threonine metabolism; Cysteine and methionine metabolism; Valine, leucine and isoleucine degradation; beta-Alanine metabolism; Pyruvate metabolism; C5-Branched dibasic acid metabolism; Pantothenate and CoA biosynthesis
